A/V-type ATP synthase in Eubacterium siraeum DSM 15702

Genome GCA_025150425.1 (Clostridia); 7 of 8 orthologous groups present.

- NtpA, Archaeal/vacuolar-type H+-ATPase catalytic subunit A/Vma1 (COG1155; EC 7.1.2.2): NQ549_04940 (UWP26188.1, 580 aa)
- NtpB, Archaeal/vacuolar-type H+-ATPase subunit B/Vma2 (COG1156; EC 7.1.2.2): NQ549_04945 (UWP26189.1, 463 aa)
- NtpI, Archaeal/vacuolar-type H+-ATPase subunit I/STV1 (COG1269; EC 7.1.2.2): NQ549_04920 (UWP26184.1, 769 aa)
- NtpE, Archaeal/vacuolar-type H+-ATPase subunit E/Vma4 (COG1390; EC 7.1.2.2): NQ549_04935 (UWP26187.1, 197 aa)
- NtpD, Archaeal/vacuolar-type H+-ATPase subunit D/Vma8 (COG1394; EC 7.1.2.2): NQ549_04950 (UWP26190.1, 217 aa)
- NtpF, Archaeal/vacuolar-type H+-ATPase subunit F/Vma7 (COG1436; EC 7.1.2.2): NQ549_04930 (UWP26186.1, 102 aa)
- NtpC, Archaeal/vacuolar-type H+-ATPase subunit C/Vma6 (COG1527; EC 7.1.2.2): NQ549_04915 (UWP26183.1, 343 aa)
Not found in this genome: NtpH (COG2811)
